Nutrient uptake > metal homeostasis > iron > iron storage > non-haem ferritin
Solanum tuberosum, MapMan bin assignment (PLAZA 5.0)

Identifier: 25.4.2.4.1
Parent bin: Nutrient uptake > metal homeostasis > iron > iron storage

Genes assigned to this bin (3):
- LOC102577652 (ferritin-3, chloroplastic)
- LOC102581985 (ferritin-2, chloroplastic-like)
- PGSC0003DMG400027119
